MapMan bin: Cell cycle organisation > cell cycle control > regulation
Species: Ceratophyllum demersum
Database: MapMan bin assignment (PLAZA 5.0)
Identifier: 13.1.2
Parent bin: Cell cycle organisation > cell cycle control
Child terms with annotated genes: Cell cycle organisation > cell cycle control > regulation > MuvB/DREAM regulatory complexes (16); Cell cycle organisation > cell cycle control > regulation > key regulator (RBR) (2); Cell cycle organisation > cell cycle control > regulation > transcription factor (DEL) (3); Cell cycle organisation > cell cycle control > regulation > regulatory kinase (WEE1) (1); Cell cycle organisation > cell cycle control > regulation > regulatory factor (FBL17) (2)

Cell cycle organisation > cell cycle control > regulation > MuvB/DREAM regulatory complexes (16):
- CDE05G2249
- CDE02G2694
- CDE05G2495
- CDE05G2511
- CDE08G1029
- CDE02G1876
- CDE09G0197
- CDE06G2177
- CDE07G1274
- CDE05G1352
- CDE10G0407
- CDE06G0218
- CDE10G0268
- CDE11G1262
- CDE05G0307
- CDE04G0492

Cell cycle organisation > cell cycle control > regulation > key regulator (RBR) (2):
CDE02G2393 CDE09G1395

Cell cycle organisation > cell cycle control > regulation > transcription factor (DEL) (3):
- CDE04G0204
- CDE06G1399
- CDE06G1354

Cell cycle organisation > cell cycle control > regulation > regulatory kinase (WEE1) (1):
- CDE10G0909

Cell cycle organisation > cell cycle control > regulation > regulatory factor (FBL17) (2):
CDE02G4505, CDE06G0297
